# mTOR signaling pathway - Bufo gargarizans (Asiatic toad)
KEGG pathway bgar04150
Organism: Bufo gargarizans (Asiatic toad) (Eukaryotes > Animals > Amphibians > Anura)
Projected from a reference pathway through KEGG orthologs, so not all of it need apply to this organism.
Class: Environmental Information Processing > Signal transduction

The mammalian (mechanistic) target of rapamycin (mTOR) is a highly conserved serine/threonine protein kinase, which exists in two complexes termed mTOR complex 1 (mTORC1) and 2 (mTORC2). mTORC1 contains mTOR, Raptor, PRAS40, Deptor, mLST8, Tel2 and Tti1. mTORC1 is activated by the presence of growth factors, amino acids, energy status, stress and oxygen levels to regulate several biological processes, including lipid metabolism, autophagy, protein synthesis and ribosome biogenesis. On the other hand, mTORC2, which consists of mTOR, mSin1, Rictor, Protor, Deptor, mLST8, Tel2 and Tti1, responds to growth factors and controls cytoskeletal organization, metabolism and survival.

## Interactions and regulation (reference wiring, genes placed by orthology)
* Key: -> activation, -| inhibition, => induced expression, =| repressed expression, --- binding, -+- dissociation, ..> indirect effect, -/- lost interaction, ... state change.
* L-Leucine -| SESN2
* SESN2 -| MIOS group (MIOS, SEH1L, WDR24, WDR59, SEC13)
* MIOS group -| DEPDC5/NPRL2/NPRL3
* DEPDC5/NPRL2/NPRL3 -| 122946847 [RRAGA_B]
* 122946847 [RRAGA_B] --- RRAGC/RRAGD
* L-Arginine -| CASTOR1
* CASTOR1 -| MIOS group
* CASTOR1 --- CASTOR2
* SLC7A5 --- SLC3A2
* AMP -> PRKAA1/PRKAA2
* PRKAA1/PRKAA2 -> the complex of TSC1/TSC2 + TBC1D7 (phosphorylation)
* PRKAA1/PRKAA2 -| MTOR/122923533 [MTOR] (phosphorylation)
* the complex of TSC1/TSC2 + TBC1D7 -| RHEB
* RHEB -> MTOR/122923533 [MTOR]
* MTOR/122923533 [MTOR] --- MLST8; TELO2; RPTOR; TTI1
* MTOR/122923533 [MTOR] -> CLIP1; 122937794 [GRB10]; LPIN1/LPIN2/LPIN3; RPS6KB1/RPS6KB2 (phosphorylation)
* MTOR/122923533 [MTOR] -| ULK1/ULK2 (phosphorylation)
* TELO2 --- TTI1
* RPS6KB1/RPS6KB2 -> EIF4B; RPS6 (phosphorylation)
* the complex of STK11 + STRADA/STRADB -> PRKAA1/PRKAA2 (phosphorylation)
* SLC38A9 -> LAMTOR1 group (LAMTOR1, LAMTOR2, LAMTOR3, LAMTOR4)
* LAMTOR1 group -> the complex of 122946847 [RRAGA_B] + RRAGC/RRAGD
* the complex of 122946847 [RRAGA_B] + RRAGC/RRAGD -> MTOR/122923533 [MTOR]
* ATP6V1A group (ATP6V1A, ATP6V1B2, ATP6V1B1, ATP6V1C2, ATP6V1C1, ATP6V1E1, ATP6V1F, ATP6V1G3, ATP6V1G1, ATP6V1G2, ATP6V1H, 122921738 [ATPeV1D], 122922096 [ATPeV1D]) -> LAMTOR1 group
* FNIP1/FNIP2 --- FLCN
* the complex of FLCN + FNIP1/FNIP2 -> the complex of 122946847 [RRAGA_B] + RRAGC/RRAGD
* SKP2 -| 122946847 [RRAGA_B] (ubiquitination)
* RNF152 -| 122946847 [RRAGA_B] (ubiquitination)
* WNT1 group (WNT1, WNT2, WNT2B, WNT3A, WNT3, WNT4, WNT5B, WNT5A, WNT6, WNT9B, WNT10B, WNT10A, WNT11, WNT16, 122946480 [WNT7], 122946742 [WNT11]) -> the complex of FZD7 group (FZD7, FZD2, FZD3, FZD4, FZD8, FZD5, FZD6, FZD10, FZD9, 122938619 [FZD1_7]) + LRP6/122920076 [LRP5_6]
* FZD7 group --- LRP6/122920076 [LRP5_6]
* 122923432 [GSK3B] -> the complex of TSC1/TSC2 + TBC1D7 (phosphorylation)
* IKBKB -| the complex of TSC1/TSC2 + TBC1D7 (phosphorylation)
* DDIT4 -> the complex of TSC1/TSC2 + TBC1D7
* PTEN -| Phosphatidylinositol-3,4,5-trisphosphate (phosphorylation)
* Phosphatidylinositol-3,4,5-trisphosphate -> PDPK1
* PDPK1 -> AKT1/122946254 [AKT] (phosphorylation)
* AKT1/122946254 [AKT] -> CHUK
* AKT1/122946254 [AKT] -| AKT1S1; the complex of TSC1/TSC2 + TBC1D7 (phosphorylation)
* AKT1S1 -| RPTOR; MTOR/122923533 [MTOR]
* CHUK -> MTOR/122923533 [MTOR] (phosphorylation)
* MTOR/122923533 [MTOR] -> 122923919 [RHOA] group (122923919 [RHOA], 122929097 [RHOA], 122930262 [RHOA], 122934090 [RHOA], 122946509 [RHOA]); PRKCB/PRKCG/122923186 [PRKCA]; SGK1 (phosphorylation)
* IGF1/INS -> IGF1R/INSR
* IGF1R/INSR -> GRB2; IRS1/122924053 [IRS1]
* GRB2 -> SOS2/SOS1
* SOS2/SOS1 -> HRAS group (HRAS, KRAS, NRAS, 122928630 [KRAS])
* HRAS group -> BRAF/RAF1
* BRAF/RAF1 -> MAP2K1/MAP2K2 (phosphorylation)
* MAP2K1/MAP2K2 -> MAPK1/122930454 [ERK] (phosphorylation)
* MAPK1/122930454 [ERK] -> RPS6KA3/RPS6KA1/RPS6KA6 (phosphorylation)
* MAPK1/122930454 [ERK] -| the complex of TSC1/TSC2 + TBC1D7 (phosphorylation)
* RPS6KA3/RPS6KA1/RPS6KA6 -| the complex of TSC1/TSC2 + TBC1D7 (phosphorylation)
* IRS1/122924053 [IRS1] -> PIK3CD group (PIK3CD, PIK3CB, PIK3CA, PIK3R1, PIK3R2) (phosphorylation)
* PIK3CD group -> Phosphatidylinositol-3,4,5-trisphosphate
* PIK3CD group -> MTOR/122923533 [MTOR] (phosphorylation)
* 122937794 [GRB10] -| IGF1R/INSR
* RPS6KB1/RPS6KB2 -| IRS1/122924053 [IRS1] (phosphorylation)

## Genes
* WNT2 (122925839): wingless-type MMTV integration site family, member 2 [K00182]
* WNT2B (122932199): wingless-type MMTV integration site family, member 2 [K00182]
* WNT3A (122939137): wingless-type MMTV integration site family, member 3 [K00312]
* WNT3 (122941180): wingless-type MMTV integration site family, member 3 [K00312]
* WNT4 (122928760): wingless-type MMTV integration site family, member 4 [K00408]
* WNT5B (122928494): wingless-type MMTV integration site family, member 5 [K00444]
* WNT5A (122943707): wingless-type MMTV integration site family, member 5 [K00444]
* WNT6 (122944945): wingless-type MMTV integration site family, member 6 [K00445]
* 122946480: protein Wnt-7a-like isoform X1 [K00572]
* PIK3CD (122928806): phosphatidylinositol 4,5-bisphosphate 3-kinase catalytic subunit delta isoform [K00922; EC 2.7.1.153]
* PIK3CB (122934079): phosphatidylinositol 4,5-bisphosphate 3-kinase catalytic subunit beta isoform isoform X1 [K00922; EC 2.7.1.153]
* PIK3CA (122934155): phosphatidylinositol 4,5-bisphosphate 3-kinase catalytic subunit alpha isoform [K00922; EC 2.7.1.153]
* WNT9B (122941223): wingless-type MMTV integration site family, member 9 [K01064]
* PTEN (122941293): phosphatidylinositol 3,4,5-trisphosphate 3-phosphatase and dual-specificity protein phosphatase PTEN [K01110; EC 3.1.3.16, 3.1.3.48, 3.1.3.67]
* WNT10B (122933067): wingless-type MMTV integration site family, member 10 [K01357]
* WNT10A (122945146): wingless-type MMTV integration site family, member 10 [K01357]
* WNT11 (122931560): wingless-type MMTV integration site family, member 11 [K01384]
* 122946742: wingless-type MMTV integration site family, member 11 [K01384]
* WNT16 (122925631): wingless-type MMTV integration site family, member 16 [K01558]
* ATP6V1H (122938755): V-type proton ATPase subunit H [K02144]
* ATP6V1A (122930645): V-type proton ATPase catalytic subunit A [K02145; EC 7.1.2.2]
* ATP6V1B2 (122927145): V-type proton ATPase subunit B, brain isoform [K02147]
* ATP6V1B1 (122943277): V-type proton ATPase subunit B, kidney isoform [K02147]
* ATP6V1C2 (122935057): V-type proton ATPase subunit C 2 [K02148]
* ATP6V1C1 (122938439): V-type proton ATPase subunit C 1 isoform X1 [K02148]
* 122921738: V-type H+-transporting ATPase subunit D [K02149]
* 122922096: V-type H+-transporting ATPase subunit D [K02149]
* ATP6V1E1 (122926576): V-type proton ATPase subunit E 1 [K02150]
* ATP6V1F (122929753): V-type proton ATPase subunit F [K02151]
* ATP6V1G3 (122943714): V-type proton ATPase subunit G 3 isoform X1 [K02152]
* ATP6V1G1 (122946264): V-type proton ATPase subunit G 1 [K02152]
* ATP6V1G2 (122946827): V-type proton ATPase subunit G 2 [K02152]
* FZD2 (122940151): frizzled-2 [K02235]
* FZD3 (122934423): frizzled-3 isoform X1 [K02329]
* FZD4 (122931018): frizzled-4 [K02354]
* FZD8 (122938059): frizzled-8 [K02375]
* FZD5 (122945350): frizzled-5 [K02375]
* FZD6 (122938846): frizzled-6 [K02376]
* 122938619: frizzled-1 [K02432]
* FZD7 (122944839): frizzled-7 [K02432]
* PIK3R1 (122924744): phosphatidylinositol 3-kinase regulatory subunit alpha isoform X1 [K02649]
* PIK3R2 (122946211): phosphatidylinositol 3-kinase regulatory subunit beta [K02649]
* 122923186: protein kinase C alpha type isoform X1 [K02677; EC 2.7.11.13]
* HRAS (122920728): GTPase HRas isoform X1 [K02833]
* FZD10 (122924496): frizzled-10 [K02842]
* FZD9 (122930478): frizzled-9 [K02842]
* RPS6 (122921579): small subunit ribosomal protein S6e [K02991]
* 122920076: low density lipoprotein receptor-related protein 5/6 [K03068]
* LRP6 (122928474): low density lipoprotein receptor-related protein 5/6 [K03068]
* 122923432: glycogen synthase kinase-3 beta isoform X1 [K03083; EC 2.7.11.26]
* SOS2 (122922238): son of sevenless homolog 2 isoform X1 [K03099]
* SOS1 (122934359): son of sevenless homolog 1 [K03099]
* 122946689: tumor necrosis factor-like [K03156]
* WNT1 (122932486): wingless-type MMTV integration site family, member 1 [K03209]
* EIF4B (122931415): translation initiation factor 4B [K03258]
* 122923914: eukaryotic translation initiation factor 4E type 2-like [K03259]
* SKP2 (122939079): F-box and leucine-rich repeat protein 1 (S-phase kinase-associated protein 2) [K03875]
* GRB2 (122941198): growth factor receptor-bound protein 2 isoform X1 [K04364]
* BRAF (122921602): serine/threonine-protein kinase B-raf isoform X1 [K04365; EC 2.7.11.1]
* RAF1 (122943150): RAF proto-oncogene serine/threonine-protein kinase isoform X1 [K04366; EC 2.7.11.1]
* MAP2K1 (122929542): dual specificity mitogen-activated protein kinase kinase 1 [K04368; EC 2.7.12.2]
* MAP2K2 (122929119): dual specificity mitogen-activated protein kinase kinase 2 [K04369; EC 2.7.12.2]
* LAMTOR3 (122924750): ragulator complex protein LAMTOR3 [K04370]
* MAPK1 (122924457): mitogen-activated protein kinase 1 [K04371; EC 2.7.11.24]
* 122930454: mitogen-activated protein kinase 1 [K04371; EC 2.7.11.24]
* RPS6KA3 (122930513): ribosomal protein S6 kinase alpha-3 isoform X1 [K04373; EC 2.7.11.1]
* RPS6KA1 (122933211): ribosomal protein S6 kinase alpha-1 isoform X1 [K04373; EC 2.7.11.1]
* RPS6KA6 (122937804): ribosomal protein S6 kinase alpha-6 isoform X1 [K04373; EC 2.7.11.1]
* AKT1 (122921719): RAC-alpha serine/threonine-protein kinase isoform X1 [K04456; EC 2.7.11.1]
* 122946254: RAC-beta serine/threonine-protein kinase A [K04456; EC 2.7.11.1]
* CHUK (122939970): inhibitor of nuclear factor kappa-B kinase subunit alpha [K04467; EC 2.7.11.10]
* 122923919: transforming protein RhoA [K04513]
* 122929097: transforming protein RhoA-like [K04513]
* 122930262: rho-related GTP-binding protein RhoC [K04513]
* 122934090: rho-related GTP-binding protein RhoB-like [K04513]
* 122946509: transforming protein RhoA-like [K04513]
* INS (122920015): insulin [K04526]
* INSR (122920525): insulin receptor [K04527; EC 2.7.10.1]
* RPS6KB1 (122932092): ribosomal protein S6 kinase beta-1 [K04688; EC 2.7.11.1]
* RPS6KB2 (122941614): ribosomal protein S6 kinase beta-2 [K04688; EC 2.7.11.1]
* IGF1R (122927524): insulin-like growth factor 1 receptor [K05087; EC 2.7.10.1]
* IGF1 (122928101): insulin-like growth factor I isoform X1 [K05459]
* PDPK1 (122944762): 3-phosphoinositide-dependent protein kinase 1 [K06276; EC 2.7.11.1]
* SLC3A2 (122920323): 4F2 cell-surface antigen heavy chain [K06519]
* PRKAA1 (122925187): 5'-AMP-activated protein kinase catalytic subunit alpha-1 [K07198; EC 2.7.11.31]
* PRKAA2 (122943206): 5'-AMP-activated protein kinase catalytic subunit alpha-2 [K07198; EC 2.7.11.31]
* 122923533: serine/threonine-protein kinase mTOR-like [K07203; EC 2.7.11.1]
* MTOR (122928831): LOW QUALITY PROTEIN: serine/threonine-protein kinase mTOR [K07203; EC 2.7.11.1]
* RPTOR (122940709): regulatory associated protein of mTOR [K07204]
* TSC1 (122946118): tuberous sclerosis 1 [K07206]
* TSC2 (122945224): tuberous sclerosis 2 [K07207]
* RHEB (122937758): Ras homolog enriched in brain [K07208]
* IKBKB (122927292): inhibitor of nuclear factor kappa-B kinase subunit beta [K07209; EC 2.7.11.10]
* STK11 (122920142): serine/threonine-protein kinase STK11 [K07298; EC 2.7.11.1]
* KRAS (122928462): GTPase KRas isoform X1 [K07827]
* 122928630: GTPase HRas-like [K07827]
* NRAS (122933471): GTPase NRas isoform X1 [K07828]
* MLST8 (122944921): target of rapamycin complex subunit LST8 [K08266]
* ULK2 (122932034): serine/threonine-protein kinase ULK2 [K08269; EC 2.7.11.1]
* DDIT4 (122940961): DNA-damage-inducible transcript 4 [K08270]
* STRADA (122941501): STE20-related kinase adapter protein alpha [K08271]
* FLCN (122944678): folliculin [K09594]
* CLIP1 (122924530): CAP-Gly domain-containing linker protein 1 [K10421]
* TELO2 (122944964): telomere length regulation protein TEL2 homolog isoform X1 [K11137]
* SGK1 (122934078): serine/threonine-protein kinase Sgk1 isoform X1 [K13302; EC 2.7.11.1]
* SLC7A5 (122921129): solute carrier family 7 (L-type amino acid transporter), member 5 [K13780]
* SEC13 (122943130): protein transport protein SEC13 [K14004]
* SEH1L (122938352): nucleoporin SEH1 [K14299]
* SLC38A9 (122925114): solute carrier family 38 (sodium-coupled neutral amino acid transporter), member 9 [K14995]
* RNF152 (122938353): E3 ubiquitin-protein ligase RNF152 [K15705; EC 2.3.2.27]
* LPIN1 (122934085): phosphatidate phosphatase LPIN1 isoform X1 [K15728; EC 3.1.3.4]
* LPIN2 (122937774): phosphatidate phosphatase LPIN2 isoform X1 [K15728; EC 3.1.3.4]
* LPIN3 (122941624): phosphatidate phosphatase LPIN3 isoform X1 [K15728; EC 3.1.3.4]
* 122924053: insulin receptor substrate 1 [K16172]
* IRS1 (122934374): insulin receptor substrate 1 [K16172]
* AKT1S1 (122926678): proline-rich AKT1 substrate 1 [K16184]
* 122946847: Ras-related GTP-binding protein A/B [K16185]
* RRAGC (122932518): Ras-related GTP-binding protein C/D [K16186]
* RRAGD (122934976): Ras-related GTP-binding protein C/D [K16186]
* STRADB (122945202): STE20-related kinase adapter protein beta [K17532]
* PRKCB (122945749): protein kinase C beta type isoform X1 [K19662; EC 2.7.11.13]
* PRKCG (122926643): protein kinase C gamma type [K19663; EC 2.7.11.13]
* 122937794: growth factor receptor-bound protein 10 [K20064]
* SESN2 (122933180): sestrin 2 [K20394]
* TBC1D7 (122939247): TBC1 domain family member 7 [K20396]
* LAMTOR1 (122931125): ragulator complex protein LAMTOR1 [K20397]
* LAMTOR2 (122922110): ragulator complex protein LAMTOR2 [K20398]
* LAMTOR4 (122929346): ragulator complex protein LAMTOR4 [K20399]
* FNIP1 (122928252): folliculin-interacting protein 1 [K20400]
* FNIP2 (122942410): folliculin-interacting protein 2 [K20401]
* TTI1 (122941799): LOW QUALITY PROTEIN: TELO2-interacting protein 1 homolog [K20403]
* DEPDC5 (122924415): SEA/GATOR complex protein SEA1/DEPDC5 [K20404]
* NPRL2 (122922411): nitrogen permease regulator 2 [K20405]
* NPRL3 (122944368): nitrogen permease regulator 3 [K20406]
* MIOS (122938636): SEA/GATOR complex protein SEA4/MIOS [K20407]
* WDR24 (122944581): SEA/GATOR complex protein SEA2/WDR24 [K20408]
* WDR59 (122920414): SEA/GATOR complex protein SEA3/WDR59 [K20409]
* MAPKAP1 (122919425): target of rapamycin complex 2 subunit MAPKAP1/AVO1 [K20410]
* PRR5L (122920939): proline-rich protein 5 [K20411]
* 122928341: proline-rich protein 5 [K20411]
* ULK1 (122924489): serine/threonine-protein kinase ULK1 [K21357; EC 2.7.11.1]
* CASTOR1 (122933529): cytosolic arginine sensor for mTORC1 subunit 1 [K23080]
* CASTOR2 (122930944): cytosolic arginine sensor for mTORC1 subunit 2 [K23081]
